# Chromatin organisation > post-translational histone modification > histone deacetylation > HD1 histone deacetylase family > class-I histone deacetylase activities > SNL-HDA19 histone deacetylase complex > deacetylase component HDA19

Organism: Spirodela polyrhiza
Source: MapMan bin assignment (PLAZA 5.0)

Genes assigned to this bin (1):
- Spipo2G0059200

Identifier: 12.3.2.1.1.2.1
Parent bin: Chromatin organisation > post-translational histone modification > histone deacetylation > HD1 histone deacetylase family > class-I histone deacetylase activities > SNL-HDA19 histone deacetylase complex
